EMBL GEMs Echinicola pacifica DSM 19836: Glycolysis / Gluconeogenesis
Organism: Echinicola pacifica DSM 19836
18 reactions and 24 genes.
The model file names no subsystems; reactions are grouped by the subsystem or pathway that their identifiers have in BiGG, VMH, KEGG or MetaCyc, so a group may be only a fragment of its pathway.

reaction | equation | compartment | EC | gene rule | PMID
ALCD2y: Alcohol dehydrogenase (ethanol, NADP) | Ethanol + NADP+ ⇌ Acetaldehyde + H+ + NADPH | cytosol | 1.1.1.1, 1.1.1.184, 1.1.1.2 | WP_018474009.1 | -
ENO: Enolase | D-Glycerate 2-phosphate ⇌ H2O + Phosphoenolpyruvate | cytosol | 4.2.1.11 | WP_018475645.1 | -
PYK: Pyruvate kinase | ADP + H+ + Phosphoenolpyruvate → ATP + Pyruvate | cytosol | 2.7.1.40 | WP_018473100.1 or WP_018473102.1 | -
GCCc: Glycine-cleavage complex | NAD+ + Dihydrolipolprotein → H+ + NADH + Lipoylprotein | cytosol | 1.8.1.4 | WP_018472022.1 or WP_018472077.1 | -
HEX1: Hexokinase (D-glucose:ATP) | ATP + D-Glucose → ADP + D-Glucose 6-phosphate + H+ | cytosol | 2.7.1.2 | WP_018474636.1 or WP_018474638.1 or WP_018474904.1 | -
PGI: Glucose-6-phosphate isomerase | D-Glucose 6-phosphate ⇌ D-Fructose 6-phosphate | cytosol | 5.3.1.9 | WP_018473593.1 | -
F6PA: Fructose 6-phosphate aldolase | D-Fructose 6-phosphate ⇌ Dihydroxyacetone + Glyceraldehyde 3-phosphate | cytosol | 4.1.2 | - | -
FBA: Fructose-bisphosphate aldolase | D-Fructose 1,6-bisphosphate ⇌ Dihydroxyacetone phosphate + Glyceraldehyde 3-phosphate | cytosol | 4.1.2.13 | WP_018474462.1 | -
TPI: Triose-phosphate isomerase | Dihydroxyacetone phosphate ⇌ Glyceraldehyde 3-phosphate | cytosol | 5.3.1.1 | WP_018472487.1 or WP_018475550.1 | -
GAPD: Glyceraldehyde-3-phosphate dehydrogenase | Glyceraldehyde 3-phosphate + NAD+ + Phosphate ⇌ 3-Phospho-D-glyceroyl phosphate + H+ + NADH | cytosol | 1.2.1.59 | WP_018474329.1 or WP_018474852.1 | -
GAPDi_nadp: Glyceraldehyde-3-phosphate dehydrogenase (NAD(P)+) (phosphorylating) | 3-Phospho-D-glyceroyl phosphate + H+ + NADPH → Glyceraldehyde 3-phosphate + NADP+ + Phosphate | cytosol | 1.2.1.59 | WP_018474852.1 | -
PGK: Phosphoglycerate kinase | 3-Phospho-D-glycerate + ATP ⇌ 3-Phospho-D-glyceroyl phosphate + ADP | cytosol | 2.7.2.3 | WP_018475550.1 | -
PFK: Phosphofructokinase | ATP + D-Fructose 6-phosphate → ADP + D-Fructose 1,6-bisphosphate + H+ | cytosol | 2.7.1.11 | WP_018473158.1 | -
FBP: Fructose-bisphosphatase | D-Fructose 1,6-bisphosphate + H2O → D-Fructose 6-phosphate + Phosphate | cytosol | 3.1.3.11 | WP_018472601.1 or WP_018472737.1 | -
PGM: Phosphoglycerate mutase | D-Glycerate 2-phosphate ⇌ 3-Phospho-D-glycerate | cytosol | 5.4.2.12 | WP_018472587.1 or WP_018476070.1 or WP_026235702.1 | -
GLCP: Glycogen phosphorylase | Glycogen + Phosphate → D-Glucose 1-phosphate | cytosol | - | WP_018472049.1 | -
GLGC: Glucose-1-phosphate adenylyltransferase | ATP + D-Glucose 1-phosphate + H+ → ADPglucose + Diphosphate | cytosol | 2.7.7.27 | - | -
GLCS1: Glycogen synthase (ADPGlc) | ADPglucose → ADP + Glycogen + H+ | cytosol | 2.4.1.21 | WP_018472072.1 or WP_018475478.1 | -

Genes: WP_018474009.1, WP_018475645.1, WP_018474462.1, WP_018472601.1, WP_018472737.1, WP_018474329.1, WP_018474852.1, WP_018472022.1, WP_018472077.1, WP_018472049.1, WP_018472072.1, WP_018475478.1, WP_018474636.1, WP_018474638.1, WP_018474904.1, WP_018473158.1, WP_018473593.1, WP_018475550.1, WP_018472587.1, WP_018476070.1, WP_026235702.1, WP_018473100.1, WP_018473102.1, WP_018472487.1